One subsystem of 16bestgem Saccharina japonica, a genome-scale metabolic model of Saccharina japonica: 3 reactions and 11 genes.

- L-aspartate 4-semialdehyde + phosphate + NADP+ ⇌ L-aspartyl-4-phosphate + NADPH + H+ in the cytosol. L-Aspartate-4-semialdehyde:NADP+ oxidoreductase (phosphorylating), encoded by SJ08677.
- L-aspartate + ATP → L-aspartyl-4-phosphate + ADP in the cytosol. ATP:L-aspartate 4-phosphotransferase, encoded by (SJ07327) or (SJ10093) or (SJ22223) or (SJ10729 and SJ07327) or (SJ20686 and SJ16019).
- pyruvate + L-aspartate 4-semialdehyde → H+ + (2S,4S)-4-hydroxy-2,3,4,5-tetrahydrodipicolinate + H2O in the cytosol. L-Aspartate-4-semialdehyde hydro-lyase (adding pyruvate and, encoded by (SJ17256 and SJ17257) or (SJ21231) or (SJ18863) or (SJ17256).

Genes: SJ08677, SJ07327, SJ10093, SJ22223, SJ10729, SJ20686, SJ16019, SJ17256, SJ17257, SJ21231, SJ18863

Subsystem: dipicolinate biosynthesis